Organism: Utricularia gibba
Source: MapMan bin assignment (PLAZA 5.0)

Genes assigned to this bin (1):
- unitig_744.g24404

MapMan bin: Cytoskeleton organisation > microtubular network > microtubule Tubulin heterodimer formation > Augmin gamma-Tubulin Ring Complex recruiting complex > component AUG4
Identifier: 20.1.2.2.4
Parent bin: Cytoskeleton organisation > microtubular network > microtubule Tubulin heterodimer formation > Augmin gamma-Tubulin Ring Complex recruiting complex
